AGORA2 Campylobacter hyointestinalis subsp hyointestinalis LMG 9260: Vitamin B12 metabolism
Organism: Campylobacter hyointestinalis subsp hyointestinalis LMG 9260
11 reactions and 3 genes.

reaction | equation | compartment | EC | gene rule | PMID
CBIAT: Cobinamide adenyltransferase | ATP + Cobinamide + H+ ⇌ Adenosyl cobinamide + triphosphate(5-) | cytosol | 2.5.1.17 | - | -
ADOCBIK: Adenosyl cobinamide kinase | Adenosyl cobinamide + ATP → Adenosyl cobinamide phosphate + ADP + H+ | cytosol | 2.7.1.156 | - | -
ACBIPGT: Adenosyl cobinamide phosphate guanyltransferase | Adenosyl cobinamide phosphate + GTP + H+ → Adenosine-GDP-cobinamide + Diphosphate | cytosol | 2.7.1.156 | - | -
ADOCBLS: Adenosylcobalamin 5-phosphate synthase | Adenosine-GDP-cobinamide + N1-(alpha-D-ribosyl)-5,6-dimethylbenzimidazole → Adenosylcobalamin + GMP + H+ | cytosol | 3.1.3.73 | - | -
CPC8MM: precorrin-8X methylmutase | cobalt-precorrin 8 ⇌ Cobyrinate | cytosol | 5.4.1.2 | g.240203.CDS.26 or g.240203.CDS.887 | -
CPPPGO2: Oxygen Independent coproporphyrinogen-III oxidase | 2 S-Adenosyl-L-methionine + Coproporphyrinogen III → 2 CO2 + 2 5-Deoxyadenosine + 2 L-methionine + Protoporphyrinogen IX | cytosol | 1.3.99.22 | g.240203.CDS.475 | -
PC8XM: precorrin-8X methylmutase | H+ + Precorrin 8 → Hydrogenobyrinate | cytosol | 5.4.1.2 | g.240203.CDS.887 or g.240203.CDS.26 | -
RZ5PP: alpha-ribazole 5-phosphate phosphatase | N1-(5-Phospho-alpha-D-ribosyl)-5,6-dimethylbenzimidazole + H2O → phosphate + N1-(alpha-D-ribosyl)-5,6-dimethylbenzimidazole | cytosol | 3.1.3.- | - | -
UPP3MT: uroporphyrinogen methyltransferase | 2 S-Adenosyl-L-methionine + Uroporphyrinogen III → 2 S-Adenosyl-L-homocysteine + dihydrosirohydrochlorin + H+ | cytosol | 2.1.1.107 | - | -
SHCHD2: sirohydrochlorin dehydrogenase (NAD) | dihydrosirohydrochlorin + NAD+ → H+ + NADH + sirohydrochlorin | cytosol | 1.3.1.76, 2.1.1.107 | - | -
SHCHF: sirohydrochlorin ferrochelatase | Fe2+ + sirohydrochlorin → 3 H+ + Siroheme | cytosol | 2.1.1.107, 1.3.1.76, 4.99.1.4 | - | -